Lipoprotein biosynthesis (signal peptide cleavage) in Marinobacter segnicrescens

Class: Protein modification. Proteins placed by automatic annotation (unreviewed entries).

Other members. Genes: lspA (SAMN04487962_1209, A0A1I0GRH8), lspA (SAMN04487962_13130, A0A1I0HQ84)
